# Galactose metabolism - Blastococcus montanus
KEGG pathway bmon00052
Organism: Blastococcus montanus (Prokaryotes > Bacteria > Actinomycetota > Blastococcus)
Genes are placed on KEGG's reference pathway by orthology. The organism may not use every step.
Only part of this genome's gene assignments is listed here.
Class: Metabolism > Carbohydrate metabolism

Reactions
alpha-D-Galactose => alpha-D-Galactose 1-phosphate. ATP + alpha-D-Galactose <=> ADP + alpha-D-Galactose 1-phosphate (R01092, EC 2.7.1.6). Catalysed by galactokinase: galK (ABDB74_10985).
D-Galactose <=> D-Tagatose (R13545, EC 5.3.1.4). Catalysed by L-arabinose isomerase: araA (ABDB74_01030).
Lactose => alpha-D-Glucose + D-Galactose. Lactose + H2O <=> alpha-D-Glucose + D-Galactose (R01678, EC 3.2.1.23). Catalysed by beta-galactosidase: ABDB74_10880.
Galactan => D-Galactose. Galactan + H2O <=> D-Galactose + Galactan (R01105, EC 3.2.1.23). Catalysed by beta-galactosidase: ABDB74_10880.
D-Glucose 1-phosphate <=> UDP-glucose. UTP + D-Glucose 1-phosphate <=> Diphosphate + UDP-glucose (R00289, EC 2.7.7.9). Catalysed by UTP--glucose-1-phosphate uridylyltransferase: galU (ABDB74_03155).
D-Glucose 1-phosphate <=> alpha-D-Glucose 6-phosphate (R00959, EC 5.4.2.2). Catalysed by phosphoglucomutase: pgm (ABDB74_20365).

Modules complete in this genome
Galactose degradation, Leloir pathway, galactose => alpha-D-glucose-1P (M00632)
UDP-Gal biosynthesis, Gal => UDP-Gal (M00554)
